# TRIUR3_34250 targets

Organism: Triticum urartu
Source: PlantRegMap
Method: promoter scan with the factor's binding motif, no further support

Genes with the motif in their promoter (431):
EPlTURG00000000074 EPlTURG00000000097 EPlTURG00000000163 EPlTURG00000000289 EPlTURG00000000447 EPlTURG00000000577 EPlTURG00000000640 EPlTURG00000000652 EPlTURG00000000797 EPlTURG00000000816 EPlTURG00000000843 EPlTURG00000001130 EPlTURG00000001281 EPlTURG00000001313 EPlTURG00000001320 EPlTURG00000001458 EPlTURG00000001511 EPlTURG00000001594 EPlTURG00000001681 EPlTURG00000001715 EPlTURG00000001946 EPlTURG00000001954 EPlTURG00000002032 EPlTURG00000002093 EPlTURG00000002177
EPlTURG00000002191 EPlTURG00000002225 EPlTURG00000002238 EPlTURG00000002243 EPlTURG00000002266 EPlTURG00000002452 EPlTURG00000002475 EPlTURG00000002564 EPlTURG00000002584 EPlTURG00000002602 EPlTURG00000002620 EPlTURG00000002635 EPlTURG00000010018 EPlTURG00000010092 TRIUR3_00067 TRIUR3_00251 TRIUR3_00321 TRIUR3_00576 TRIUR3_00638 TRIUR3_00657 TRIUR3_00881 TRIUR3_01016 TRIUR3_01066 TRIUR3_01149 TRIUR3_01255
TRIUR3_01273 TRIUR3_01344 TRIUR3_01420 TRIUR3_01498 TRIUR3_01670 TRIUR3_01791 TRIUR3_01798 TRIUR3_01820 TRIUR3_01955 TRIUR3_02043 TRIUR3_02059 TRIUR3_02687 TRIUR3_02713 TRIUR3_02714 TRIUR3_03058 TRIUR3_03125 TRIUR3_03127 TRIUR3_03156 TRIUR3_03322 TRIUR3_03541 TRIUR3_03651 TRIUR3_03769 TRIUR3_03770 TRIUR3_03793 TRIUR3_03929
TRIUR3_04098 TRIUR3_04258 TRIUR3_04574 TRIUR3_04604 TRIUR3_04678 TRIUR3_04778 TRIUR3_04851 TRIUR3_04877 TRIUR3_04985 TRIUR3_05015 TRIUR3_05232 TRIUR3_05292 TRIUR3_05449 TRIUR3_05480 TRIUR3_05773 TRIUR3_05781 TRIUR3_06010 TRIUR3_06163 TRIUR3_06197 TRIUR3_06203 TRIUR3_06412 TRIUR3_06668 TRIUR3_06710 TRIUR3_06877 TRIUR3_06878
TRIUR3_06966 TRIUR3_07069 TRIUR3_07145 TRIUR3_07151 TRIUR3_07162 TRIUR3_07345 TRIUR3_07487 TRIUR3_07550 TRIUR3_07587 TRIUR3_07662 TRIUR3_07954 TRIUR3_08021 TRIUR3_08023 TRIUR3_08083 TRIUR3_08112 TRIUR3_08179 TRIUR3_08299 TRIUR3_08386 TRIUR3_08457 TRIUR3_08884 TRIUR3_09144 TRIUR3_09155 TRIUR3_09392 TRIUR3_09606 TRIUR3_09623
TRIUR3_09660 TRIUR3_09665 TRIUR3_09691 TRIUR3_09699 TRIUR3_09723 TRIUR3_09762 TRIUR3_09867 TRIUR3_09946 TRIUR3_10061 TRIUR3_10105 TRIUR3_10183 TRIUR3_10279 TRIUR3_10324 TRIUR3_10439 TRIUR3_10718 TRIUR3_10843 TRIUR3_10908 TRIUR3_11025 TRIUR3_11041 TRIUR3_11049 TRIUR3_11126 TRIUR3_11129 TRIUR3_11160 TRIUR3_11171 TRIUR3_11224
TRIUR3_11287 TRIUR3_11373 TRIUR3_11485 TRIUR3_11600 TRIUR3_11949 TRIUR3_11974 TRIUR3_12078 TRIUR3_12098 TRIUR3_12152 TRIUR3_12299 TRIUR3_12349 TRIUR3_12350 TRIUR3_12397 TRIUR3_12443 TRIUR3_12671 TRIUR3_12691 TRIUR3_12712 TRIUR3_12911 TRIUR3_12963 TRIUR3_13020 TRIUR3_13031 TRIUR3_13039 TRIUR3_13307 TRIUR3_13353 TRIUR3_13359
TRIUR3_13361 TRIUR3_13362 TRIUR3_13493 TRIUR3_13526 TRIUR3_13527 TRIUR3_13548 TRIUR3_13593 TRIUR3_13629 TRIUR3_13680 TRIUR3_14030 TRIUR3_14046 TRIUR3_14056 TRIUR3_14146 TRIUR3_14185 TRIUR3_14276 TRIUR3_14376 TRIUR3_14391 TRIUR3_14457 TRIUR3_14635 TRIUR3_14679 TRIUR3_14705 TRIUR3_14707 TRIUR3_14772 TRIUR3_14903 TRIUR3_15027
TRIUR3_15060 TRIUR3_15084 TRIUR3_15186 TRIUR3_15365 TRIUR3_15387 TRIUR3_15395 TRIUR3_15439 TRIUR3_15498 TRIUR3_15572 TRIUR3_15672 TRIUR3_15912 TRIUR3_16114 TRIUR3_16160 TRIUR3_16200 TRIUR3_16262 TRIUR3_16412 TRIUR3_16552 TRIUR3_16821 TRIUR3_16866 TRIUR3_17138 TRIUR3_17152 TRIUR3_17156 TRIUR3_17321 TRIUR3_17323 TRIUR3_17425
TRIUR3_17713 TRIUR3_17739 TRIUR3_17760 TRIUR3_17874 TRIUR3_17884 TRIUR3_17910 TRIUR3_17926 TRIUR3_18044 TRIUR3_18087 TRIUR3_18127 TRIUR3_18287 TRIUR3_18392 TRIUR3_18646 TRIUR3_18809 TRIUR3_18849 TRIUR3_19002 TRIUR3_19010 TRIUR3_19024 TRIUR3_19056 TRIUR3_19074 TRIUR3_19079 TRIUR3_19241 TRIUR3_19302 TRIUR3_19443 TRIUR3_19492
TRIUR3_19548 TRIUR3_19553 TRIUR3_19652 TRIUR3_19677 TRIUR3_19679 TRIUR3_19688 TRIUR3_19719 TRIUR3_19805 TRIUR3_19809 TRIUR3_20052 TRIUR3_20138 TRIUR3_20224 TRIUR3_20282 TRIUR3_20326 TRIUR3_20368 TRIUR3_20373 TRIUR3_20385 TRIUR3_20471 TRIUR3_20476 TRIUR3_20750 TRIUR3_20772 TRIUR3_20987 TRIUR3_21024 TRIUR3_21050 TRIUR3_21054
TRIUR3_21191 TRIUR3_21240 TRIUR3_21476 TRIUR3_21492 TRIUR3_21533 TRIUR3_21590 TRIUR3_21597 TRIUR3_21716 TRIUR3_21743 TRIUR3_21792 TRIUR3_21813 TRIUR3_21870 TRIUR3_21958 TRIUR3_21978 TRIUR3_22031 TRIUR3_22055 TRIUR3_22062 TRIUR3_22130 TRIUR3_22176 TRIUR3_22437 TRIUR3_22572 TRIUR3_22626 TRIUR3_22676 TRIUR3_22758 TRIUR3_22834
TRIUR3_22837 TRIUR3_23082 TRIUR3_23104 TRIUR3_23285 TRIUR3_23369 TRIUR3_23410 TRIUR3_23573 TRIUR3_23829 TRIUR3_23842 TRIUR3_23972 TRIUR3_23994 TRIUR3_24061 TRIUR3_24215 TRIUR3_24475 TRIUR3_24476 TRIUR3_24530 TRIUR3_24596 TRIUR3_24957 TRIUR3_25023 TRIUR3_25030 TRIUR3_25094 TRIUR3_25175 TRIUR3_25235 TRIUR3_25261 TRIUR3_25341
TRIUR3_25346 TRIUR3_25647 TRIUR3_25780 TRIUR3_25788 TRIUR3_25790 TRIUR3_25829 TRIUR3_26027 TRIUR3_26056 TRIUR3_26284 TRIUR3_26359 TRIUR3_26449 TRIUR3_26701 TRIUR3_26832 TRIUR3_26845 TRIUR3_26866 TRIUR3_26942 TRIUR3_27031 TRIUR3_27124 TRIUR3_27386 TRIUR3_27388 TRIUR3_27429 TRIUR3_27494 TRIUR3_27623 TRIUR3_27638 TRIUR3_27787
TRIUR3_27837 TRIUR3_27840 TRIUR3_27882 TRIUR3_27913 TRIUR3_27942 TRIUR3_28098 TRIUR3_28172 TRIUR3_28204 TRIUR3_28377 TRIUR3_28449 TRIUR3_28691 TRIUR3_28714 TRIUR3_28906 TRIUR3_29040 TRIUR3_29041 TRIUR3_29104 TRIUR3_29225 TRIUR3_29268 TRIUR3_29281 TRIUR3_29500 TRIUR3_29533 TRIUR3_29670 TRIUR3_29678 TRIUR3_29736 TRIUR3_29770
TRIUR3_29787 TRIUR3_29878 TRIUR3_29954 TRIUR3_30049 TRIUR3_30051 TRIUR3_30131 TRIUR3_30273 TRIUR3_30321 TRIUR3_30474 TRIUR3_30536 TRIUR3_30652 TRIUR3_30834 TRIUR3_30862 TRIUR3_31288 TRIUR3_31423 TRIUR3_31465 TRIUR3_31549 TRIUR3_31601 TRIUR3_31716 TRIUR3_31727 TRIUR3_31934 TRIUR3_31943 TRIUR3_31952 TRIUR3_32031 TRIUR3_32207
TRIUR3_32261 TRIUR3_32799 TRIUR3_32886 TRIUR3_32888 TRIUR3_32904 TRIUR3_32923 TRIUR3_33007 TRIUR3_33031 TRIUR3_33107 TRIUR3_33208 TRIUR3_33258 TRIUR3_33397 TRIUR3_33401 TRIUR3_33432 TRIUR3_33509 TRIUR3_33747 TRIUR3_33771 TRIUR3_34013 TRIUR3_34099 TRIUR3_34318 TRIUR3_34375 TRIUR3_34524 TRIUR3_34574 TRIUR3_34663 TRIUR3_34739
TRIUR3_34786 TRIUR3_34883 TRIUR3_35007 TRIUR3_35176 TRIUR3_35348 TRIUR3_35450
